# Apelin signaling pathway - Zootoca vivipara (common lizard)
KEGG pathway zvi04371
Organism: Zootoca vivipara (common lizard) (Eukaryotes > Animals > Reptiles > Squamata)
Derived from the reference map by orthology, which does not show that the pathway is active here.
Class: Environmental Information Processing > Signal transduction

Apelin is an endogenous peptide capable of binding the apelin receptor (APJ), which was originally described as an orphan G-protein-coupled receptor. Apelin and APJ are widely expressed in various tissues and organ systems. They are implicated in different key physiological processes such as angiogenesis, cardiovascular functions, cell proliferation and energy metabolism regulation. On the other hand, this ligand receptor couple is also involved in several pathologies including diabetes, obesity, cardiovascular disease and cancer.

Interactions and regulation (reference wiring, genes placed by orthology):
- Key: -> activation, -| inhibition, => induced expression, =| repressed expression, --- binding, -+- dissociation, ..> indirect effect, -/- lost interaction, ... state change.
- the complex of NOTCH3 + JAG1 => CCND1
- APELA -> APLNR/LOC118075924
- APELA =| TGFBR1; SERPINE1
- APLNR/LOC118075924 --- GNAI2 group (GNAI2, GNAI3, GNB1, GNB2, GNB3, GNB4, GNB5, GNG2, GNG3, GNG4, GNG5, GNG7, GNG8, GNG10, GNG12, GNG13, GNGT2, 118083183 [GNAI], 118091105 [GNAI], 118091912 [GNG11]); GNB1 group (GNB1, GNB2, GNB3, GNB4, GNB5, GNG2, GNG3, GNG4, GNG5, GNG7, GNG8, GNG10, GNG12, GNG13, GNGT2, 118077036 [GNAQ], 118091912 [GNG11]); GNA13 group (GNA13, GNB1, GNB2, GNB3, GNB4, GNB5, GNG2, GNG3, GNG4, GNG5, GNG7, GNG8, GNG10, GNG12, GNG13, GNGT2, 118091912 [GNG11])
- APLNR/LOC118075924 => PIK3C3/PIK3R4 (indirect effect)
- GNAI2 group -> PIK3CG/PIK3R5/PIK3R6; PRKCE
- GNAI2 group -| ADCY1 group (ADCY1, ADCY2, ADCY3, ADCY4, ADCY5, ADCY6, ADCY7, ADCY8, ADCY9, ADCY10)
- PRKCE -> HRAS group (HRAS, KRAS, NRAS, RRAS2, RRAS, MRAS, 118094849 [KRAS]); SLC9A1; MYLK3 group (MYLK3, MYLK2, MYLK4, MYLK)
- MYLK3 group -> MYL2/MYL3/MYL4 (phosphorylation)
- HRAS group -> RAF1
- RAF1 -> MAP2K1/MAP2K2 (phosphorylation)
- MAP2K1/MAP2K2 -> MAPK1/MAPK3 (phosphorylation)
- MAPK1/MAPK3 -> RPS6KB2/RPS6KB1 (phosphorylation)
- MAPK1/MAPK3 -> SLC9A1
- RPS6KB2/RPS6KB1 -> RPS6
- ADCY1 group -> 3',5'-Cyclic AMP
- 3',5'-Cyclic AMP -> PRKACA/PRKACB
- PRKACA/PRKACB -> LIPE (phosphorylation)
- PIK3CG/PIK3R5/PIK3R6 ..> AKT1/AKT3/AKT2 (phosphorylation)
- AKT1/AKT3/AKT2 -> NOS1/NOS2/NOS3; MAPK1/MAPK3; PDE3B (phosphorylation)
- AKT1/AKT3/AKT2 -> MTOR (indirect effect)
- NOS1/NOS2/NOS3 -> Nitric oxide
- MTOR -> RPS6KB2/RPS6KB1 (phosphorylation)
- MAPK1/MAPK3 -> RPS6KB2/RPS6KB1
- MAPK1/MAPK3 => EGR1; JAG1
- JAG1 --- NOTCH3
- EGR1 => SPP1
- PDE3B -| 3',5'-Cyclic AMP
- GNB1 group -> PRKAA1 group (PRKAA1, PRKAA2, PRKAB1, PRKAB2, PRKAG1, PRKAG3, PRKAG2); HRAS group; PLCB3 group (PLCB3, PLCB4, PLCB1, PLCB2)
- PLCB3 group -> D-myo-Inositol 1,4,5-trisphosphate; Diacylglycerol
- Diacylglycerol -> PRKCE
- D-myo-Inositol 1,4,5-trisphosphate -> ITPR1/ITPR2/ITPR3; RYR1/RYR2/RYR3
- RYR1/RYR2/RYR3 -> Calcium cation
- Calcium cation -> CALM1 group (CALM1, CALM2, CALM3, CALML6, CALML4, 118076518 [CALM], 118077433 [CALM], 118091433 [CALM])
- CALM1 group -> MYLK3 group; NOS1/NOS2/NOS3
- PRKAA1 group => PLIN1
- PRKAA1 group => PPARGC1A; KLF2 (indirect effect)
- PRKAA1 group =| SPHK1/SPHK2 (indirect effect)
- PPARGC1A => NRF1; TFAM
- KLF2 => NOS1/NOS2/NOS3
- SPHK1/SPHK2 -> Sphingosine 1-phosphate
- PIK3C3/PIK3R4 --- BECN1
- BECN1 -> MAP1LC3C group (MAP1LC3C, MAP1LC3B, 118075911 [MAP1LC], 118078334 [MAP1LC], 118081519 [MAP1LC], 118097675 [MAP1LC])
- GNA13 group -> CAMK4/118086017 [CAMK4] (indirect effect)
- CAMK4/118086017 [CAMK4] -| HDAC9/HDAC5/HDAC4 (phosphorylation)
- HDAC9/HDAC5/HDAC4 =| MEF2A group (MEF2A, MEF2B, MEF2C, MEF2D)
- MEF2A group => KLF2
- TGFBR1 -> SMAD2/SMAD3/118083703 [SMAD3]
- SMAD2/SMAD3/118083703 [SMAD3] --- SMAD4/118076190 [SMAD4]
- SERPINE1 -| PLAT
- PLAT -| Fibrin
- the complex of SMAD4/118076190 [SMAD4] + SMAD2/SMAD3/118083703 [SMAD3] => SPHK1/SPHK2; ACTA2; CCN2/LOC118087669
- the complex of SMAD4/118076190 [SMAD4] + SMAD2/SMAD3/118083703 [SMAD3] =| 118086674 [CDH1]/118086675 [CDH1]/118086676 [CDH1]
- AGTR1 -> SERPINE1

Genes:
- MYLK3 (118086713): myosin light chain kinase 3 isoform X1 [K00907; EC 2.7.11.18]
- MYLK2 (118088799): myosin light chain kinase 2, skeletal/cardiac muscle [K00907; EC 2.7.11.18]
- MYLK4 (118090072): myosin light chain kinase 3-like [K00907; EC 2.7.11.18]
- MYLK (118091777): myosin light chain kinase, smooth muscle isoform X1 [K00907; EC 2.7.11.18]
- PIK3C3 (118077111): phosphatidylinositol 3-kinase catalytic subunit type 3 isoform X1 [K00914; EC 2.7.1.137]
- PLAT (118087157): tissue-type plasminogen activator [K01343; EC 3.4.21.68]
- 118076518: calmodulin-1 [K02183]
- 118077433: troponin C, skeletal muscle-like [K02183]
- CALM1 (118078175): calmodulin-1 isoform X1 [K02183]
- CALM2 (118083088): calmodulin-2 [K02183]
- CALM3 (118087100): calmodulin-3 [K02183]
- CALML6 (118087202): calmodulin-like protein 6 [K02183]
- 118091433: calmodulin-like [K02183]
- CALML4 (118092532): calmodulin-like protein 4 [K02183]
- HRAS (118088586): GTPase HRas [K02833]
- RPS6 (118075214): small subunit ribosomal protein S6e [K02991]
- SERPINE1 (118094767): plasminogen activator inhibitor 1 [K03982]
- AGTR1 (118093608): type-1 angiotensin II receptor [K04166]
- LOC118075924 (118075924): apelin receptor-like [K04174]
- APLNR (118089941): apelin receptor [K04174]
- PRKACA (118079980): cAMP-dependent protein kinase catalytic subunit alpha isoform X1 [K04345; EC 2.7.11.11]
- PRKACB (118088233): cAMP-dependent protein kinase catalytic subunit beta isoform X1 [K04345; EC 2.7.11.11]
- GNG12 (118088250): guanine nucleotide-binding protein G(I)/G(S)/G(O) subunit gamma-12 [K04347]
- RAF1 (118080671): RAF proto-oncogene serine/threonine-protein kinase isoform X1 [K04366; EC 2.7.11.1]
- MAP2K1 (118092724): dual specificity mitogen-activated protein kinase kinase 1 [K04368; EC 2.7.12.2]
- MAP2K2 (118086608): dual specificity mitogen-activated protein kinase kinase 2 isoform X1 [K04369; EC 2.7.12.2]
- MAPK1 (118075832): mitogen-activated protein kinase 1 [K04371; EC 2.7.11.24]
- MAPK3 (118094794): mitogen-activated protein kinase 3 [K04371; EC 2.7.11.24]
- MEF2C (118076788): myocyte-specific enhancer factor 2C isoform X1 [K04454]
- AKT1 (118079987): RAC-alpha serine/threonine-protein kinase isoform X1 [K04456; EC 2.7.11.1]
- AKT3 (118081845): RAC-gamma serine/threonine-protein kinase isoform X1 [K04456; EC 2.7.11.1]
- AKT2 (118087137): RAC-beta serine/threonine-protein kinase [K04456; EC 2.7.11.1]
- SMAD2 (118077093): mothers against decapentaplegic homolog 2 isoform X1 [K04500]
- 118076190: mothers against decapentaplegic homolog 4 [K04501]
- SMAD4 (118077059): mothers against decapentaplegic homolog 4 isoform X1 [K04501]
- CCND1 (118085960): G1/S-specific cyclin-D1 [K04503]
- GNB1 (118088007): guanine nucleotide-binding protein G(I)/G(S)/G(T) subunit beta-1 [K04536]
- GNB2 (118094223): guanine nucleotide-binding protein G(I)/G(S)/G(T) subunit beta-2 [K04537]
- GNB4 (118094096): guanine nucleotide-binding protein subunit beta-4 [K04538]
- GNB5 (118093142): guanine nucleotide-binding protein subunit beta-5 [K04539]
- GNG3 (118076566): guanine nucleotide-binding protein G(I)/G(S)/G(O) subunit gamma-3 [K04540]
- GNG4 (118081864): guanine nucleotide-binding protein G(I)/G(S)/G(O) subunit gamma-4 [K04541]
- GNG5 (118088909): guanine nucleotide-binding protein G(I)/G(S)/G(O) subunit gamma-5 [K04542]
- GNG7 (118086536): guanine nucleotide-binding protein G(I)/G(S)/G(O) subunit gamma-7 [K04543]
- GNG8 (118087301): guanine nucleotide-binding protein G(I)/G(S)/G(O) subunit gamma-8 [K04544]
- GNG10 (118097762): guanine nucleotide-binding protein G(I)/G(S)/G(O) subunit gamma-10 [K04545]
- 118091912: guanine nucleotide-binding protein G(I)/G(S)/G(O) subunit gamma-11 [K04546]
- GNG13 (118092433): guanine nucleotide-binding protein G(I)/G(S)/G(O) subunit gamma-13 [K04547]
- GNGT2 (118095183): guanine nucleotide-binding protein G(I)/G(S)/G(O) subunit gamma-T2 [K04549]
- GNAI2 (118080568): guanine nucleotide-binding protein G(i) subunit alpha-2 [K04630]
- 118083183: guanine nucleotide-binding protein G(i) subunit alpha-2-like [K04630]
- GNAI3 (118088603): guanine nucleotide-binding protein G(i) subunit alpha [K04630]
- 118091105: guanine nucleotide-binding protein G(i) subunit alpha-1 isoform X1 [K04630]
- 118077036: guanine nucleotide-binding protein G(q) subunit alpha isoform X1 [K04634]
- GNA13 (118079645): guanine nucleotide-binding protein subunit alpha-13 [K04639]
- TGFBR1 (118094733): TGF-beta receptor type-1 isoform X1 [K04674; EC 2.7.11.30]
- RPS6KB2 (118090279): ribosomal protein S6 kinase beta-2 isoform X1 [K04688; EC 2.7.11.1]
- RPS6KB1 (118096774): ribosomal protein S6 kinase beta-1 [K04688; EC 2.7.11.1]
- SPHK1 (118079862): sphingosine kinase 1 [K04718; EC 2.7.1.91]
- SPHK2 (118094565): sphingosine kinase 2 [K04718; EC 2.7.1.91]
- ITPR1 (118080803): inositol 1,4,5-trisphosphate receptor type 1 isoform X1 [K04958]
- ITPR2 (118091007): inositol 1,4,5-trisphosphate receptor type 2 isoform X1 [K04959]
- ITPR3 (118089408): inositol 1,4,5-trisphosphate receptor type 3 isoform X1 [K04960]
- RYR1 (118086895): LOW QUALITY PROTEIN: ryanodine receptor 1 [K04961]
- RYR2 (118081853): ryanodine receptor 2 [K04962]
- RYR3 (118082931): ryanodine receptor 3 [K04963]
- 118086674: B-cadherin-like [K05689]
- 118086675: cadherin-1-like [K05689]
- 118086676: cadherin-1-like isoform X1 [K05689]
- SLC9A1 (118086339): sodium/hydrogen exchanger 1 [K05742]
- 118076375: sodium/calcium exchanger 1-like [K05849]
- SLC8A1 (118083025): sodium/calcium exchanger 1 isoform X1 [K05849]
- SLC8A3 (118084088): sodium/calcium exchanger 3 isoform X1 [K05849]
- SLC8A2 (118087205): sodium/calcium exchanger 2 [K05849]
- PLCB3 (118075670): 1-phosphatidylinositol 4,5-bisphosphate phosphodiesterase beta-3 isoform X1 [K05858; EC 3.1.4.11]
- PLCB4 (118082496): 1-phosphatidylinositol 4,5-bisphosphate phosphodiesterase beta-4 isoform X1 [K05858; EC 3.1.4.11]
- PLCB1 (118082497): 1-phosphatidylinositol 4,5-bisphosphate phosphodiesterase beta-1 isoform X1 [K05858; EC 3.1.4.11]
- PLCB2 (118083058): 1-phosphatidylinositol 4,5-bisphosphate phosphodiesterase beta-2 isoform X1 [K05858; EC 3.1.4.11]
- CAMK4 (118077001): calcium/calmodulin-dependent protein kinase type IV [K05869; EC 2.7.11.17]
- 118086017: calcium\/calmodulin-dependent protein kinase type IV-like [K05869; EC 2.7.11.17]
- JAG1 (118082488): protein jagged-1 isoform X1 [K06052]
- SPP1 (118083993): osteopontin [K06250]
- CCN2 (118082095): connective tissue growth factor (insulin-like growth factor-binding protein 8) [K06827]
- LOC118087669 (118087669): connective tissue growth factor (insulin-like growth factor-binding protein 8) [K06827]
- LIPE (118087523): hormone-sensitive lipase isoform X1 [K07188; EC 3.1.1.79]
- PRKAA1 (118077126): 5'-AMP-activated protein kinase catalytic subunit alpha-1 isoform X1 [K07198; EC 2.7.11.31]
- PRKAA2 (118088217): 5'-AMP-activated protein kinase catalytic subunit alpha-2 isoform X1 [K07198; EC 2.7.11.31]
- PRKAB1 (118076026): 5'-AMP-activated protein kinase subunit beta-1 [K07199]
- PRKAB2 (118078299): 5'-AMP-activated protein kinase subunit beta-2 [K07199]
- PRKAG1 (118078836): 5'-AMP-activated protein kinase subunit gamma-1 [K07200]
- PRKAG3 (118090843): 5'-AMP-activated protein kinase subunit gamma-3 isoform X1 [K07200]
- PRKAG2 (118091855): 5'-AMP-activated protein kinase subunit gamma-2 isoform X1 [K07200]
- PPARGC1A (118083509): peroxisome proliferator-activated receptor gamma coactivator 1-alpha isoform X1 [K07202]
- MTOR (118085940): LOW QUALITY PROTEIN: serine/threonine-protein kinase mTOR [K07203; EC 2.7.11.1]
- GNB3 (118097709): guanine nucleotide-binding protein G(I)/G(S)/G(T) subunit beta-3 isoform X1 [K07825]
- GNG2 (118077121): guanine nucleotide-binding protein G(I)/G(S)/G(O) subunit gamma-2 [K07826]
- KRAS (118090655): GTPase KRas isoform X1 [K07827]
- 118094849: GTPase KRas [K07827]
- NRAS (118089245): GTPase NRas [K07828]
- RRAS2 (118087289): ras-related protein R-Ras2 isoform X1 [K07830]
- RRAS (118094231): ras-related protein R-Ras [K07830]
- MRAS (118091508): ras-related protein M-Ras [K07831]
- ADCY1 (118077681): adenylate cyclase type 1 [K08041; EC 4.6.1.1]
- ADCY2 (118077623): adenylate cyclase type 2 isoform X1 [K08042; EC 4.6.1.1]
- ADCY3 (118082958): adenylate cyclase type 3 [K08043; EC 4.6.1.1]
- ADCY4 (118078718): adenylate cyclase type 4 isoform X1 [K08044; EC 4.6.1.1]
- ADCY5 (118091724): adenylate cyclase type 5 isoform X1 [K08045; EC 4.6.1.1]
- ADCY6 (118077506): adenylate cyclase type 6 [K08046; EC 4.6.1.1]
- ADCY7 (118085993): adenylate cyclase type 7 isoform X1 [K08047; EC 4.6.1.1]
- ADCY8 (118089989): LOW QUALITY PROTEIN: adenylate cyclase type 8 [K08048; EC 4.6.1.1]
- ADCY9 (118092905): adenylate cyclase type 9 [K08049; EC 4.6.1.1]
- PIK3R4 (118091914): phosphoinositide 3-kinase regulatory subunit 4 [K08333; EC 2.7.11.1]
- BECN1 (118094959): beclin-1 [K08334]
- PLIN1 (118093064): perilipin-1 [K08768]
- EGR1 (118080537): early growth response protein 1 [K09203]
- MEF2A (118093274): myocyte-specific enhancer factor 2A isoform X1 [K09260]
- MEF2B (118086111): myocyte-specific enhancer factor 2B [K09261]
- MEF2D (118076154): myocyte-specific enhancer factor 2D isoform X1 [K09262]
- MYL2 (118087852): myosin regulatory light chain 2, ventricular/cardiac muscle isoform [K10351]
- 118075911: microtubule-associated proteins 1A/1B light chain 3C-like [K10435]
- 118078334: microtubule-associated proteins 1A/1B light chain 3C-like [K10435]
- 118081519: microtubule-associated proteins 1A/1B light chain 3A-like [K10435]
- MAP1LC3C (118082730): microtubule-associated proteins 1A/1B light chain 3C [K10435]
- MAP1LC3B (118086175): microtubule-associated proteins 1A/1B light chain 3B [K10435]
- 118097675: microtubule-associated proteins 1A/1B light chain 3C-like [K10435]
- ADCY10 (118089150): LOW QUALITY PROTEIN: adenylate cyclase type 10 [K11265; EC 4.6.1.1]
- HDAC9 (118092335): histone deacetylase 9-like [K11406; EC 3.5.1.98]
- HDAC5 (118095814): LOW QUALITY PROTEIN: histone deacetylase 5 [K11406; EC 3.5.1.98]
- HDAC4 (118097482): histone deacetylase 4 isoform X1 [K11406; EC 3.5.1.98]
- TFAM (118096257): transcription factor A, mitochondrial [K11830]
- NRF1 (118090927): LOW QUALITY PROTEIN: nuclear respiratory factor 1 [K11831]
- ACTA2 (118096149): actin, aortic smooth muscle [K12313]
- MYL3 (118092137): myosin light chain 3 [K12749]
- MYL4 (118094626): myosin light chain 4-like [K12750]
- NOS1 (118075983): nitric oxide synthase, brain isoform X1 [K13240; EC 1.14.13.39]
- NOS2 (118097243): nitric oxide synthase, inducible [K13241; EC 1.14.13.39]
- NOS3 (118092264): nitric oxide synthase, endothelial isoform X1 [K13242; EC 1.14.13.39]
- PDE3B (118091121): cGMP-inhibited 3',5'-cyclic phosphodiesterase B [K13296; EC 3.1.4.17]
- KLF2 (118085917): Krueppel-like factor 2 [K17845]
- PRKCE (118083100): protein kinase C epsilon type [K18050; EC 2.7.11.13]
- NOTCH3 (118079956): Notch 3 [K20995]
- PIK3CG (118091042): phosphatidylinositol 4,5-bisphosphate 3-kinase catalytic subunit gamma isoform [K21289; EC 2.7.1.153]
- PIK3R5 (118079928): phosphoinositide 3-kinase regulatory subunit 5 isoform X1 [K21290]
- PIK3R6 (118079929): phosphoinositide 3-kinase regulatory subunit 6 isoform X1 [K21290]
- 118083703: mothers against decapentaplegic homolog 3 [K23605]
- SMAD3 (118093281): mothers against decapentaplegic homolog 3 [K23605]
- APELA (118084138): apelin receptor early endogenous ligand [K25355]
